# Cell wall organisation > hemicellulose > xyloglucan > modification and degradation > xyloglucan O-acetyltransferase (AXY9)

Organism: Avicennia marina
Source: MapMan bin assignment (PLAZA 5.0)

Genes assigned to this bin (2):
- MSTRG.15431
- MSTRG.3376

Identifier: 21.2.1.2.1
Parent bin: Cell wall organisation > hemicellulose > xyloglucan > modification and degradation
